Phospholipid metabolism in Megalodesulfovibrio gigas DSM 1382 = ATCC 19364

Class: Lipid metabolism. Proteins placed by automatic annotation (unreviewed entries).

Member: acyl phosphate:glycerol-3-phosphate acyltransferase (EC 2.3.1.275). Genes: plsY (DGI_1219, T2G923)
  an acyl phosphate + sn-glycerol 3-phosphate = a 1-acyl-sn-glycero-3-phosphate + phosphate [RHEA:34075]
Member: phosphate acyltransferase (EC 2.3.1.274). Genes: plsX (DGI_1918, T2GBN1)
  a fatty acyl-[ACP] + phosphate = an acyl phosphate + holo-[ACP] [RHEA:42292]
